MapMan bin: RNA processing > RNA decay > exosome complex > associated co-factors > SOP1 RNA degradation surveillance factor
Species: Chondrus crispus
Database: MapMan bin assignment (Mercator4 X4, Ensembl Plants 39)
Identifier: 16.8.1.2.5
Parent bin: RNA processing > RNA decay > exosome complex > associated co-factors

Genes assigned to this bin (1):
- CHC_T00010067001 (Putative PCSF-30)
